# Cell wall organisation > pectin > rhamnogalacturonan I > modification and degradation > rhamnogalacturonan-I galactose oxidase (RUBY)

Organism: Carica papaya
Source: MapMan bin assignment (PLAZA 5.0)

Genes assigned to this bin (3):
- Cpa.g.sc140.31
- Cpa.g.sc140.32
- Cpa.g.sc34.155

Identifier: 21.3.2.2.1
Parent bin: Cell wall organisation > pectin > rhamnogalacturonan I > modification and degradation
